Pathway: ATP-dependent chromatin remodeling - Sarcophilus harrisii (Tasmanian devil)
KEGG pathway shr03082
Organism: Sarcophilus harrisii (Tasmanian devil) (Eukaryotes > Animals > Mammals > other Metatheria)
The steps and any description are KEGG's general ones. This genome's genes are matched to them by orthology.
Class: Genetic Information Processing > Chromosome

Genes
- SMARCA5 (100924947): SWI/SNF-related matrix-associated actin-dependent regulator of chromatin subfamily A member 5 [K11654; EC 5.6.2.-]
- BAZ1A (100915378): bromodomain adjacent to zinc finger domain protein 1A isoform X1 [K11655]
- BAZ1B (100913610): tyrosine-protein kinase BAZ1B isoform X1 [K11658]
- BAZ2A (100921979): bromodomain adjacent to zinc finger domain protein 2A isoform X1 [K15224]
- BAZ2B (100932347): bromodomain adjacent to zinc finger domain protein 2B isoform X1 [K26167]
- CHRAC1 (100934494): chromatin accessibility complex protein 1 isoform X1 [K11656]
- POLE3 (100926444): DNA polymerase epsilon subunit 3 [K02326; EC 2.7.7.7]
- RSF1 (100928025): remodeling and spacing factor 1 isoform X1 [K11657]
- SMARCA1 (100917116): probable global transcription activator SNF2L1 isoform X1 [K11727; EC 5.6.2.-]
- RBBP4 (100923504): histone-binding protein RBBP4 isoform X1 [K10752]
- RBBP7 (100915070): histone-binding protein RBBP7 isoform X1 [K11659]
- BACC1 (100920052): chromatin complexes subunit BAP18 isoform X2 [K23406]
- 100928654: cat eye syndrome critical region protein 2 isoform X1 [K25830]
- CHD3 (100913868): chromodomain-helicase-DNA-binding protein 3 isoform X1 [K11642; EC 5.6.2.-]
- CHD4 (100921881): chromodomain-helicase-DNA-binding protein 4 isoform X1 [K11643; EC 5.6.2.-]
- 100922804: LOW QUALITY PROTEIN: chromodomain-helicase-DNA-binding protein 4-like [K11643; EC 5.6.2.-]
- HDAC1 (100913322): histone deacetylase 1 [K06067; EC 3.5.1.98]
- HDAC2 (100927352): histone deacetylase 2 [K06067; EC 3.5.1.98]
- MBD2 (100922274): LOW QUALITY PROTEIN: methyl-CpG-binding domain protein 2 [K11590]
- MBD3 (100914700): methyl-CpG-binding domain protein 3 isoform X1 [K11591]
- MTA1 (100922259): metastasis-associated protein MTA1 isoform X1 [K11660]
- MTA3 (100929115): metastasis-associated protein MTA3 isoform X1 [K11660]
- MTA2 (105750963): metastasis-associated protein MTA2 [K11660]
- GATAD2B (100915771): transcriptional repressor p66-beta isoform X1 [K23194]
- GATAD2A (100917655): transcriptional repressor p66-alpha isoform X2 [K23194]
- PHF6 (100926341): PHD finger protein 6 [K23310]
- CDK2AP1 (100933023): cyclin-dependent kinase 2-associated protein 1 isoform X1 [K26454]
- 116420822: putative uncharacterized protein DDB_G0271982 [K26454]
- CDK2AP2 (100916796): cyclin-dependent kinase 2-associated protein 2 [K26455]
- SMARCA4 (100924016): transcription activator BRG1 isoform X4 [K11647; EC 5.6.2.-]
- SMARCA2 (100926980): probable global transcription activator SNF2L2 isoform X1 [K11647; EC 5.6.2.-]
- SMARCB1 (100926029): LOW QUALITY PROTEIN: SWI/SNF-related matrix-associated actin-dependent regulator of chromatin subfamily B member 1 [K11648]
- SMARCC2 (100923534): SWI/SNF complex subunit SMARCC2 isoform X1 [K11649]
- SMARCC1 (100930330): SWI/SNF complex subunit SMARCC1 isoform X1 [K11649]
- SMARCD3 (100917447): SWI/SNF-related matrix-associated actin-dependent regulator of chromatin subfamily D member 3 isoform X1 [K11650]
- SMARCD1 (100928991): SWI/SNF-related matrix-associated actin-dependent regulator of chromatin subfamily D member 1 isoform X1 [K11650]
- SMARCD2 (100934618): SWI/SNF-related matrix-associated actin-dependent regulator of chromatin subfamily D member 2 isoform X1 [K11650]
- SMARCE1 (100934187): SWI/SNF-related matrix-associated actin-dependent regulator of chromatin subfamily E member 1 isoform X1 [K11651]
- 100916712: LOW QUALITY PROTEIN: actin, cytoplasmic 2 [K05692]
- ACTB (100919051): actin, cytoplasmic 1 [K05692]
- 100923807: actin, cytoplasmic type 5 [K05692]
- ACTG1 (100928302): actin, cytoplasmic 2 [K05692]
- ACTL6A (100934515): actin-like protein 6A [K11340]
- ACTL6B (100917773): actin-like protein 6B [K11652]
- BCL7B (100928466): B-cell CLL/lymphoma 7 protein family member B isoform X1 [K25605]
- BCL7C (100934940): B-cell CLL/lymphoma 7 protein family member C isoform X2 [K25605]
- BCL7A (105749438): B-cell CLL/lymphoma 7 protein family member A isoform X1 [K25605]
- SS18L1 (100922779): calcium-responsive transactivator isoform X3 [K15623]
- SS18 (100931372): protein SSXT isoform X1 [K15623]
- ARID1B (100920389): AT-rich interactive domain-containing protein 1B isoform X1 [K11653]
- ARID1A (100923422): AT-rich interactive domain-containing protein 1A isoform X1 [K11653]
- DPF3 (100920160): zinc finger protein DPF3 isoform X1 [K22198]
- DPF2 (100929611): zinc finger protein ubi-d4 isoform X1 [K13196]
- ARID2 (100934894): AT-rich interactive domain-containing protein 2 isoform X1 [K11765]
- PBRM1 (100926727): protein polybromo-1 isoform X1 [K11757]
- BRD7 (100924348): bromodomain-containing protein 7 isoform X1 [K11723]
- PHF10 (100919340): PHD finger protein 10 isoform X1 [K22197]
- BRD9 (100935101): bromodomain-containing protein 9 isoform X1 [K22184]
- BICRA (116422663): LOW QUALITY PROTEIN: BRD4-interacting chromatin-remodeling complex-associated protein [K25612]
- BICRAL (100924229): BRD4-interacting chromatin-remodeling complex-associated protein-like isoform X1 [K25613]
- INO80 (100925647): chromatin-remodeling ATPase INO80 [K11665; EC 5.6.2.-]
- INO80B (100926330): INO80 complex subunit B [K11666]
- INO80C (100931015): INO80 complex subunit C isoform X1 [K11667]
- INO80D (100919245): INO80 complex subunit D [K11668]
- INO80E (100932590): INO80 complex subunit E [K11669]
- NFRKB (100929058): nuclear factor related to kappa-B-binding protein isoform X1 [K11671]
- MCRS1 (100923005): microspherule protein 1 isoform X1 [K11674]
- UCHL5 (100932272): ubiquitin carboxyl-terminal hydrolase isozyme L5 isoform X1 [K05610; EC 3.4.19.12]
- RUVBL1 (100927489): ruvB-like 1 isoform X1 [K04499; EC 5.6.2.4]
- RUVBL2 (100920036): ruvB-like 2 [K11338; EC 5.6.2.3]
- ACTR5 (100928247): actin-related protein 5 [K11672]
- ACTR8 (100918711): actin-related protein 8 [K11673]
- 100930391: LOW QUALITY PROTEIN: transcription factor YY2-like [K09201]
- YY1 (100934651): transcriptional repressor protein YY1 isoform X1 [K09201]
- SRCAP (100934152): helicase SRCAP isoform X1 [K11661; EC 5.6.2.-]
- DMAP1 (100918212): LOW QUALITY PROTEIN: DNA methyltransferase 1-associated protein 1 [K11324]
- YEATS4 (100920396): YEATS domain-containing protein 4 [K11341]
- VPS72 (100930448): vacuolar protein sorting-associated protein 72 homolog [K11664]
- 100914215: histone H2A type 2-B [K11251]
- 100915930: histone H2AX [K11251]
- 100917453: core histone macro-H2A.2 [K11251]
- 100918923: histone H2A.Z isoform X1 [K11251]
- 100922659: histone H2A type 3 [K11251]
- 100924202: histone H2A.J-like [K11251]
- 100924346: core histone macro-H2A.1 isoform X1 [K11251]
- 100924731: histone H2A-beta, sperm-like [K11251]
- 100924763: histone H2A type 1-F-like [K11251]
- 100924828: histone H2A-beta, sperm-like [K11251]
- 100924990: histone H2A-beta, sperm-like [K11251]
- 100927088: histone H2A type 3 [K11251]
- 100928381: histone H2A type 1 [K11251]
- 100929420: histone H2A type 3 [K11251]
- 100929929: histone H2A type 1 [K11251]
- 100932528: histone H2A type 1-D [K11251]
- 100933193: histone H2A.V isoform X1 [K11251]
- 100934889: histone H2A type 2-A [K11251]
- 116423223: histone H2A type 3 [K11251]
- ACTR6 (100935410): actin-related protein 6 [K11662]
- ZNHIT1 (100915873): zinc finger HIT domain-containing protein 1 isoform X1 [K11663]
- 100933629: E1A-binding protein p400 [K11320; EC 5.6.2.-]
- 100933889: E1A-binding protein p400-like isoform X3 [K11320; EC 5.6.2.-]
- TRRAP (100923140): transformation/transcription domain-associated protein isoform X1 [K08874]
- MORF4L1 (100927371): mortality factor 4-like protein 1 isoform X8 [K11339]
- MRGBP (100920945): MRG/MORF4L-binding protein isoform X1 [K11343]
- BRD8 (100923641): bromodomain-containing protein 8 isoform X12 [K11321]
- ING3 (100921452): inhibitor of growth protein 3 isoform X1 [K11319]
- EPC1 (100916222): enhancer of polycomb homolog 1 isoform X1 [K11322]
- EPC2 (100921240): enhancer of polycomb homolog 2 [K11322]
- MEAF6 (100929143): chromatin modification-related protein MEAF6 isoform X1 [K11344]
- KAT5 (100932216): histone acetyltransferase KAT5 isoform X1 [K11304; EC 2.3.1.48]
